Gut microbiome atlas model msp_1281: Ubiquinone and other terpenoid-quinone biosynthesis
Organism: unclassified Elusimicrobia (metagenomic species pangenome msp_1281)
7 reactions.
The model file names no subsystems; reactions are grouped by the subsystem or pathway that their identifiers have in BiGG, VMH, KEGG or MetaCyc, so a group may be only a fragment of its pathway.

reaction | equation | compartment | EC | gene rule | PMID
rxn00527: L-Tyrosine:2-oxoglutarate aminotransferase | 2-Oxoglutarate + L-Tyrosine <=> L-Glutamate + p-hydroxyphenylpyruvate | cytosol | 2.6.1.1, 2.6.1.1, 2.6.1.9, 2.6.1.5, 2.6.1.57, 2.6.1.9 | - | -
rxn01182: 4-Coumarate:CoA ligase (AMP-forming) | ATP + CoA + H+ + 4-Coumarate => PPi + AMP + 4-Coumaroyl-CoA | cytosol | 6.2.1.12 | - | -
rxn03393: Octaprenyl-hydroxybenzoate decarboxylase | H+ + 3-Octaprenyl-4-hydroxybenzoate => CO2 + 2-Octaprenylphenol | cytosol | 4.1.1.- | - | -
rxn03395: 2-octaprenyl-6-hydroxyphenol methylase | S-Adenosyl-L-methionine + 2-Octaprenyl-6-hydroxyphenol => S-Adenosyl-homocysteine + H+ + 2-Octaprenyl-6-methoxyphenol | cytosol | 2.1.1.64 | - | -
rxn11946: 3-demethylubiquinone-9 3-o-methyltransferase | S-Adenosyl-L-methionine + 2-Octaprenyl-3-methyl-5-hydroxy-6-methoxy-1,4-benzoquinone <=> S-Adenosyl-homocysteine + Ubiquinone-8 | cytosol | 2.1.1.64 | - | -
rxn14029: S-adenosyl-L-methionine:3-polyprenylcatechol 1-O-methyltransferase | S-Adenosyl-L-methionine + 3-Polyprenylcatechol <=> S-Adenosyl-homocysteine + 2-Polyprenyl-6-methoxyphenol | cytosol | 2.1.1.- | - | -
rxn11642 | CO2 + 2-Polyprenylphenol <=> H+ + 4-Hydroxy-3-polyprenylbenzoate | cytosol | 4.1.1.- | - | -